A KEGG organism pathway
Organism: Lingula anatina (Eukaryotes > Animals > other Protostomes > Brachiopoda)
The steps and any description are KEGG's general ones. This genome's genes are matched to them by orthology.

## Reactions
* Capecitabine (JAN/USP/INN) => 5'-Deoxy-5-fluorocytidine. Capecitabine + H2O <=> 5'-Deoxy-5-fluorocytidine + 1-Pentanol + CO2 (R08220, EC 3.1.1.1). Catalysed by carboxylesterase 2: 106152708, 106179598.
* 5'-Deoxy-5-fluorocytidine => Doxifluridine (JP19/INN). 5'-Deoxy-5-fluorocytidine + H2O <=> 5'-Deoxy-5-fluorouridine + Ammonia (R08221, EC 3.5.4.5). Catalysed by cytidine deaminase: 106172033, 106173602.
* Doxifluridine (JP19/INN) => Fluorouracil (JP19/USP/INN). 5'-Deoxy-5-fluorouridine + Orthophosphate <=> 5-FU + 5-Deoxyribose-1-phosphate (R08222, EC 2.4.2.4). Catalysed by thymidine phosphorylase: 106178124.
* Fluorouracil (JP19/USP/INN) => 5,6-Dihydro-5-fluorouracil. 5-FU + NADPH + H+ <=> 5,6-Dihydro-5-fluorouracil + NADP+ (R08226, EC 1.3.1.2). Catalysed by dihydropyrimidine dehydrogenase (NADP+): 106175633, 106175638, 106178467.
* 5,6-Dihydro-5-fluorouracil => alpha-Fluoro-beta-ureidopropionic acid. 5,6-Dihydro-5-fluorouracil + H2O <=> alpha-Fluoro-beta-ureidopropionic acid (R08227, EC 3.5.2.2). Catalysed by dihydropyrimidinase: 106151691.
* alpha-Fluoro-beta-ureidopropionic acid => alpha-Fluoro-beta-alanine. alpha-Fluoro-beta-ureidopropionic acid + H2O <=> alpha-Fluoro-beta-alanine + CO2 + Ammonia (R08228, EC 3.5.1.6). Catalysed by beta-ureidopropionase: 106166453, 106169821.
* Fluorouracil (JP19/USP/INN) <=> 5-Fluorouridine. 5-FU + alpha-D-Ribose 1-phosphate <=> 5-Fluorouridine + Orthophosphate (R08229, EC 2.4.2.3). Catalysed by uridine phosphorylase: 106158038, 106162619, 106167797.
* 5-Fluorouridine => 5-Fluorouridine monophosphate. 5-Fluorouridine + ATP <=> 5-Fluorouridine monophosphate + ADP (R08232, EC 2.7.1.48). Catalysed by uridine kinase: LOC106169674 (106169674), 106179909, LOC106180513 (106180513).
* 5-Fluorouridine monophosphate => 5-Fluorouridine diphosphate. ATP + 5-Fluorouridine monophosphate <=> ADP + 5-Fluorouridine diphosphate (R11891, EC 2.7.4.14). Catalysed by UMP-CMP kinase: 106176556.
* 5-Fluorouridine diphosphate => 5-Fluorodeoxyuridine diphosphate. 5-Fluorodeoxyuridine diphosphate + Thioredoxin disulfide + H2O <=> 5-Fluorouridine diphosphate + Thioredoxin (R11893, EC 1.17.4.1). Catalysed by ribonucleoside-diphosphate reductase subunit M1: 106154653, 106170045; ribonucleoside-diphosphate reductase subunit M2: 106178433.
* 5-Fluorodeoxyuridine diphosphate => 5-Fluorodeoxyuridine triphosphate. ATP + 5-Fluorodeoxyuridine diphosphate <=> ADP + 5-Fluorodeoxyuridine triphosphate (R11895, EC 2.7.4.6). Catalysed by nucleoside-diphosphate kinase: 106154435, 106176465, 106176812, 106177622.
* 5-Fluorodeoxyuridine triphosphate => 5-Fluorodeoxyuridine monophosphate. 5-Fluorodeoxyuridine triphosphate + H2O <=> 5-Fluorodeoxyuridine monophosphate + Diphosphate (R11896, EC 3.6.1.23). Catalysed by dUTP diphosphatase: 106154984, 106154986.
* 5-Fluorodeoxyuridine monophosphate => 5-Fluorodeoxyuridine diphosphate. ATP + 5-Fluorodeoxyuridine monophosphate <=> ADP + 5-Fluorodeoxyuridine diphosphate (R11892, EC 2.7.4.14). Catalysed by UMP-CMP kinase: 106176556.
* 5-Fluorouridine diphosphate => 5-Fluorouridine triphosphate. ATP + 5-Fluorouridine diphosphate <=> ADP + 5-Fluorouridine triphosphate (R11894, EC 2.7.4.6). Catalysed by nucleoside-diphosphate kinase: 106154435, 106176465, 106176812, 106177622.
* Fluorouracil (JP19/USP/INN) <=> Floxuridine (USP/INN). 5-FU + 2-Deoxy-D-ribose 1-phosphate <=> 5-Fluorodeoxyuridine + Orthophosphate (R08230, EC 2.4.2.4). Catalysed by thymidine phosphorylase: 106178124.
* Floxuridine (USP/INN) => 5-Fluorodeoxyuridine monophosphate. 5-Fluorodeoxyuridine + ATP <=> 5-Fluorodeoxyuridine monophosphate + ADP (R08233, EC 2.7.1.21). Catalysed by thymidine kinase: 106151318, 106172429, 106176620, 106178919.
* Fluorouracil (JP19/USP/INN) => 5-Fluorouridine monophosphate. 5-FU + 5-Phospho-alpha-D-ribose 1-diphosphate <=> 5-Fluorouridine monophosphate + Diphosphate (R08231, EC 2.4.2.10). Catalysed by uridine monophosphate synthetase: 106151015, 106153263.
* Mercaptopurine (INN) => 6-Thiourate. 6-Mercaptopurine + 2 H2O + 2 Oxygen <=> 6-Thiourate + 2 Hydrogen peroxide (R08235, EC 1.17.3.2). Catalysed by xanthine dehydrogenase/oxidase: LOC106150636 (106150636), 106154083, LOC106154084 (106154084), 106155380, LOC106156363 (106156363), 106164024, LOC106165802 (106165802), LOC106168247 (106168247), LOC106168374 (106168374), 106168375, LOC106171242 (106171242), LOC106176707 (106176707), 112042293.
* Mercaptopurine (INN) => 6-Methylmercaptopurine. 6-Mercaptopurine + S-Adenosyl-L-methionine <=> 6-Methylmercaptopurine + S-Adenosyl-L-homocysteine (R08236, EC 2.1.1.67). Catalysed by thiopurine S-methyltransferase: 106157649, 106157650, 106157652, 106157653, 106157654, 106157665, 106157695, 106157696, 106157697.
* 6-Methylmercaptopurine => 6-Methylthiopurine 5'-monophosphate ribonucleotide. 6-Methylmercaptopurine + 5-Phospho-alpha-D-ribose 1-diphosphate <=> 6-Methylthiopurine 5'-monophosphate ribonucleotide + Diphosphate (R08238, EC 2.4.2.8). Catalysed by hypoxanthine phosphoribosyltransferase: 106160073, LOC106173673 (106173673).
* Mercaptopurine (INN) => 6-Thioinosine-5'-monophosphate. 6-Mercaptopurine + 5-Phospho-alpha-D-ribose 1-diphosphate <=> 6-Thioinosine-5'-monophosphate + Diphosphate (R08237, EC 2.4.2.8). Catalysed by hypoxanthine phosphoribosyltransferase: 106160073, LOC106173673.
* 6-Thioinosine-5'-monophosphate => 6-Methylthiopurine 5'-monophosphate ribonucleotide. 6-Thioinosine-5'-monophosphate + S-Adenosyl-L-methionine <=> 6-Methylthiopurine 5'-monophosphate ribonucleotide + S-Adenosyl-L-homocysteine (R08239, EC 2.1.1.67). Catalysed by thiopurine S-methyltransferase: 106157649, 106157650, 106157652, 106157653, 106157654, 106157665, 106157695, 106157696, 106157697.
* 6-Thioinosine-5'-monophosphate => 6-Thioxanthine 5'-monophosphate. 6-Thioinosine-5'-monophosphate + NAD+ + H2O <=> 6-Thioxanthine 5'-monophosphate + NADH + H+ (R08240, EC 1.1.1.205). Catalysed by IMP dehydrogenase: 106182068.
* 6-Thioxanthine 5'-monophosphate => 6-Thioguanosine monophosphate. 6-Thioxanthine 5'-monophosphate + ATP + L-Glutamine + H2O <=> 6-Thioguanosine monophosphate + AMP + Diphosphate + L-Glutamate (R08244, EC 6.3.5.2). Catalysed by GMP synthase (glutamine-hydrolysing): 106157391, 106169407.
* 6-Thioguanosine monophosphate => 6-Methylthioguanosine monophosphate. 6-Thioguanosine monophosphate + S-Adenosyl-L-methionine <=> 6-Methylthioguanosine monophosphate + S-Adenosyl-L-homocysteine (R08246, EC 2.1.1.67). Catalysed by thiopurine S-methyltransferase: 106157649, 106157650, 106157652, 106157653, 106157654, 106157665, 106157695, 106157696, 106157697.
* 6-Mercaptopurine ribonucleoside triphosphate => 6-Thioinosine-5'-monophosphate. 6-Mercaptopurine ribonucleoside triphosphate + H2O <=> 6-Thioinosine-5'-monophosphate + Diphosphate (R08243, EC 3.6.1.66). Catalysed by XTP/dITP diphosphohydrolase: 106158563, 106158564.
* Tioguanine (INN) => 6-Thioguanosine monophosphate. Thioguanine + 5-Phospho-alpha-D-ribose 1-diphosphate <=> 6-Thioguanosine monophosphate + Diphosphate (R08245, EC 2.4.2.8). Catalysed by hypoxanthine phosphoribosyltransferase: 106160073, LOC106173673.
* Hepatotoxins => R-S-Glutathione. Hepatotoxins + Glutathione <=> R-S-Glutathione (R11905, EC 2.5.1.18). Catalysed by glutathione S-transferase: 106152541, 106152542, 106153335, 106153849, 106155480, 106155622, 106156322, 106156691, 106159330, 106159400, 106159413, 106160119, 106160154, 106160155, 106160156, 106160621, 106162221, 106162241, 106162866, 106163380, 106163479, 106163676, 106166542, 106166556, 106172117, 106175075, 106175076, 106175077, 106175078, 106178145, 106178706, 106179285, 106180506, 112041316, 112042616; glutathione S-transferase P: 106152304, 106169389.
* Irinotecan (INN) => SN-38. Irinotecan + H2O <=> SN-38 + 1,4'-Bipiperidine-1'-carboxylic acid (R08255, EC 3.1.1.1). Catalysed by carboxylesterase 2: 106152708, 106179598.
* SN-38 => SN38 glucuronide. SN-38 + UDP-glucuronate <=> SN38 glucuronide + UDP (R08259, EC 2.4.1.17). Catalysed by glucuronosyltransferase: 106150670, 106150700, 106150989, 106150998, 106151201, 106151781, 106151782, 106151783, 106151791, 106151896, 106152404, 106152836, 106153141, 106154024, 106154227, 106156813, 106157944, 106157961, 106160315, 106161020, 106162969, 106166871, 106166874, 106167392, 106169928, 106169930, 106169941, 106169943, 106171944, 106173502, 106173547, 106175218, 106175391, 106175799, 106175800, 106175801, 106175802, 106175807, 106175808, 106175810, 106176168, 106176169, 106179726, 106179741, 112042580.
* SN38 glucuronide => SN-38. SN38 glucuronide + H2O <=> SN-38 + D-Glucuronate (R08260, EC 3.2.1.31). Catalysed by beta-glucuronidase: 106179968, 106180000, 106180001.
* NPC => SN-38. NPC + H2O <=> SN-38 + 4-Amino-1-piperidinecarboxylic acid (R08258, EC 3.1.1.1). Catalysed by carboxylesterase 2: 106152708, 106179598.

This pathway is Drug metabolism - other enzymes - Lingula anatina.
KEGG pathway lak00983
Class: Metabolism > Xenobiotics biodegradation and metabolism
